MapMan bin: Vesicle trafficking > retrograde trafficking > Coat protein I (COPI) coatomer machinery > coat protein recruiting > ARF-GTPase activities > ARF-GTPase (ARFC1)
Species: Chenopodium quinoa
Database: MapMan bin assignment (MapMan store resource 546)
Identifier: 22.2.1.2.1.3
Parent bin: Vesicle trafficking > retrograde trafficking > Coat protein I (COPI) coatomer machinery > coat protein recruiting > ARF-GTPase activities

Genes assigned to this bin (2):
- aur62010132-ra
- aur62013125-ra
